UDP-alpha-D-glucuronate biosynthesis in Croceimicrobium hydrocarbonivorans

Class: Nucleotide-sugar biosynthesis. Proteins placed by automatic annotation (unreviewed entries).

Sub-pathway: UDP-alpha-D-glucuronate from UDP-alpha-D-glucose
Step 1 of 1: UDP-glucose 6-dehydrogenase (EC 1.1.1.22). Genes: H4K34_12015 (A0A7H0VBK2)
  UDP-alpha-D-glucose + 2 NAD(+) + H2O = UDP-alpha-D-glucuronate + 2 NADH + 3 H(+) [RHEA:23596]
